Organism: Paenibacillus sambharensis. Proteins placed by automatic annotation (unreviewed entries).

Sub-pathway: sirohydrochlorin from precorrin-2
Step 1 of 1: precorrin-2 dehydrogenase (EC 1.3.1.76). Genes: DNH61_19305 (A0A2W1L421)
  precorrin-2 + NAD(+) = sirohydrochlorin + NADH + 2 H(+) [RHEA:15613]

Pathway: siroheme biosynthesis (porphyrin-containing compound metabolism) in Paenibacillus sambharensis.
